Oocyte meiosis - Cyanistes caeruleus (blue tit)
KEGG pathway ccae04114
Organism: Cyanistes caeruleus (blue tit) (Eukaryotes > Animals > Birds > Passeriformes)
The steps and any description are KEGG's general ones. This genome's genes are matched to them by orthology.
Class: Cellular Processes > Cell growth and death

## Interactions and regulation (reference wiring, genes placed by orthology)
INS activates IGF1R.
IGF1 activates IGF1R.
Progesterone is linked to PGR, AR and AURKA (relation type not given).
AURKA activates CPEB2 group (CPEB2, CPEB3, CPEB1, CPEB4) by phosphorylation.
PLK1 activates CPEB2 group by phosphorylation.
MOS activates MAP2K1 by phosphorylation.
MAP2K1 activates MAPK1 by phosphorylation.
MAPK1 activates RPS6KA3 group (RPS6KA3, RPS6KA6, RPS6KA1, RPS6KA2) by phosphorylation.
RPS6KA3 group activates BUB1 by phosphorylation.
BUB1 activates MAD2L1/MAD1L1/MAD2L2.
BUB1 acts indirectly on SGO1.
MAD2L1/MAD1L1/MAD2L2 inhibits ANAPC1 group (ANAPC1, ANAPC2, CDC27, ANAPC4, ANAPC5, CDC16, ANAPC7, CDC23, ANAPC10, ANAPC13, ANAPC15, ANAPC16) by phosphorylation.
SGO1 binds the complex of PPP2R5C group (PPP2R5C, PPP2R5A, PPP2R5E, PPP2R5D) + PPP2CB/PPP2CA/111942682 [PPP2C].
CALM2 group (CALM2, CALM1, CALML4, 111923171 [CALM]) activates PPP3CA group (PPP3CA, PPP3CB, PPP3CC, PPP3R1) and CAMK2A group (CAMK2A, CAMK2D, CAMK2G, CAMK2B).
PPP3CA group activates the complex of ANAPC1 group + CDC20 by dephosphorylation.
The complex of ANAPC1 group + CDC20 inhibits PTTG1 by ubiquitination.
CAMK2A group inhibits FBXO43 by phosphorylation.
FBXO43 inhibits CDC20.
The complex of RBX1/CUL1/SKP1 + BTRC/FBXW11 inhibits FBXO5.
FBXO5 inhibits CDC20.
The complex of RBX1/CUL1/SKP1 + BTRC/FBXW11 inhibits FBXO43.
CCNE2/CCNE1 inhibits ANAPC1 group by phosphorylation.
PPP2CB/PPP2CA/111942682 [PPP2C] activates FBXO43 by dephosphorylation.
PLK1 inhibits FBXO43 by phosphorylation.
The complex of RBX1/CUL1/SKP1 + BTRC/FBXW11 inhibits FBXO43.
The complex of ANAPC1 group + CDC20 inhibits CCNB2 by ubiquitination.
The complex of CDK1 + CCNB2 activates SLK and CPEB2 group by phosphorylation.
SLK activates PLK1 by phosphorylation.
The complex of ANAPC1 group + CDC20 inhibits CCNB2 and PTTG1 by ubiquitination.
CDK1 inhibits FBXO43 by phosphorylation.

## Genes
INS (111930707): insulin [K04526]
IGF1 (111936136): insulin-like growth factor I [K05459]
IGF1R (111933868): insulin-like growth factor 1 receptor [K05087; EC 2.7.10.1]
PGR (111923753): progesterone receptor [K08556]
AR (111928607): androgen receptor [K08557]
ADCY1 (111923918): adenylate cyclase type 1 [K08041; EC 4.6.1.1]
ADCY2 (111925673): adenylate cyclase type 2 isoform X1 [K08042; EC 4.6.1.1]
ADCY5 (111932249): adenylate cyclase type 5 [K08045; EC 4.6.1.1]
ADCY6 (111940536): adenylate cyclase type 6 [K08046; EC 4.6.1.1]
ADCY7 (111934618): LOW QUALITY PROTEIN: adenylate cyclase type 7 [K08047; EC 4.6.1.1]
111925137: adenylate cyclase type 8 isoform X1 [K08048; EC 4.6.1.1]
ADCY8 (111925138): adenylate cyclase type 8-like [K08048; EC 4.6.1.1]
ADCY9 (111935874): adenylate cyclase type 9 isoform X1 [K08049; EC 4.6.1.1]
PRKACB (111932863): cAMP-dependent protein kinase catalytic subunit beta isoform X1 [K04345; EC 2.7.11.11]
AURKA (111942837): aurora kinase A [K11481; EC 2.7.11.1]
CPEB2 (111928175): cytoplasmic polyadenylation element-binding protein 2 isoform X1 [K02602]
CPEB3 (111931202): cytoplasmic polyadenylation element-binding protein 3 isoform X1 [K02602]
CPEB1 (111934305): cytoplasmic polyadenylation element-binding protein 1 isoform X1 [K02602]
CPEB4 (111935439): cytoplasmic polyadenylation element-binding protein 4 isoform X1 [K02602]
MOS (111924717): proto-oncogene serine/threonine-protein kinase mos [K04367; EC 2.7.11.1]
MAP2K1 (111933966): dual specificity mitogen-activated protein kinase kinase 1 [K04368; EC 2.7.12.2]
MAPK1 (111936534): mitogen-activated protein kinase 1 [K04371; EC 2.7.11.24]
RPS6KA3 (111922881): ribosomal protein S6 kinase alpha-3 isoform X1 [K04373; EC 2.7.11.1]
RPS6KA6 (111928570): ribosomal protein S6 kinase alpha-6 isoform X1 [K04373; EC 2.7.11.1]
RPS6KA1 (111939088): ribosomal protein S6 kinase alpha-1 isoform X1 [K04373; EC 2.7.11.1]
RPS6KA2 (111926930): ribosomal protein S6 kinase alpha-2 isoform X1 [K04373; EC 2.7.11.1]
YWHAZ (111924492): 14-3-3 protein zeta/delta [K16197]
YWHAQ (111925946): 14-3-3 protein theta [K16197]
YWHAB (111938247): 14-3-3 protein beta/alpha [K16197]
YWHAE (111937740): 14-3-3 protein epsilon isoform X1 [K06630]
YWHAH (111936756): 14-3-3 protein eta [K16198]
YWHAG (111922182): 14-3-3 protein gamma [K16198]
SPDYA (111926309): speedy protein A [K08694]
CDK1 (111931551): cyclin-dependent kinase 1 isoform X1 [K02087; EC 2.7.11.22, 2.7.11.23]
MAPK11 (111922987): mitogen-activated protein kinase 11 [K04441; EC 2.7.11.24]
MAPK12 (111923053): mitogen-activated protein kinase 12 [K04441; EC 2.7.11.24]
MAPK13 (111939795): mitogen-activated protein kinase 13 [K04441; EC 2.7.11.24]
MAPK14 (111939796): mitogen-activated protein kinase 14 isoform X1 [K04441; EC 2.7.11.24]
PPP1CB (111927633): serine/threonine-protein phosphatase PP1-beta catalytic subunit isoform X1 [K06269; EC 3.1.3.16]
PPP1CC (111936713): serine/threonine-protein phosphatase PP1-gamma catalytic subunit [K06269; EC 3.1.3.16]
SLK (111931287): STE20-like serine/threonine-protein kinase isoform X1 [K08836; EC 2.7.11.1]
PLK1 (111936205): serine/threonine-protein kinase PLK1 [K06631; EC 2.7.11.21]
CCNB2 (111934176): G2/mitotic-specific cyclin-B2 isoform X1 [K21770]
RBX1 (111934630): E3 ubiquitin-protein ligase RBX1 [K03868; EC 2.3.2.32]
CUL1 (111923644): cullin-1 isoform X1 [K03347]
SKP1 (111935605): S-phase kinase-associated protein 1 [K03094]
BTRC (111931254): F-box/WD repeat-containing protein 1A isoform X1 [K03362]
FBXW11 (111935686): F-box/WD repeat-containing protein 11 isoform X1 [K03362]
FBXO5 (111926715): F-box only protein 5 [K10292]
ANAPC1 (111926618): anaphase-promoting complex subunit 1 [K03348]
ANAPC2 (111936916): anaphase-promoting complex subunit 2 isoform X1 [K03349]
CDC27 (111940034): cell division cycle protein 27 homolog [K03350]
ANAPC4 (111928135): anaphase-promoting complex subunit 4 [K03351]
ANAPC5 (111936385): anaphase-promoting complex subunit 5 [K03352]
CDC16 (111922703): cell division cycle protein 16 homolog isoform X1 [K03353]
ANAPC7 (111936708): anaphase-promoting complex subunit 7 [K03354]
CDC23 (111935423): cell division cycle protein 23 homolog isoform X1 [K03355]
ANAPC10 (111928831): anaphase-promoting complex subunit 10 [K03357]
ANAPC13 (111922388): anaphase-promoting complex subunit 13 [K12456]
ANAPC15 (111943507): anaphase-promoting complex subunit 15 [K25228]
ANAPC16 (111931461): anaphase-promoting complex subunit 16 [K25229]
CDC20 (111933152): cell division cycle protein 20 homolog [K03363]
FBXO43 (111924504): F-box only protein 43 [K10318]
PTTG1 (111935631): securin [K06635]
SMC1A (111942184): structural maintenance of chromosomes protein 1A-like [K06636]
SMC1B (111923336): structural maintenance of chromosomes protein 1B [K06636]
SMC3 (111931305): structural maintenance of chromosomes protein 3 [K06669]
BUB1 (111926619): mitotic checkpoint serine/threonine-protein kinase BUB1 [K02178; EC 2.7.11.1]
MAD2L1 (111929079): mitotic spindle assembly checkpoint protein MAD2A [K02537]
MAD2L2 (111938712): mitotic spindle assembly checkpoint protein MAD2B [K13728]
MAD1L1 (111936084): mitotic spindle assembly checkpoint protein MAD1 isoform X1 [K06679]
CCNE2 (111924530): G1/S-specific cyclin-E2 isoform X1 [K06626]
CCNE1 (111934658): G1/S-specific cyclin-E1 [K06626]
SGO1 (111923467): shugoshin 1 [K11580]
PPP2R5C (111929809): serine/threonine-protein phosphatase 2A 56 kDa regulatory subunit gamma isoform isoform X1 [K11584]
PPP2R5A (111926183): serine/threonine-protein phosphatase 2A 56 kDa regulatory subunit alpha isoform [K11584]
PPP2R5E (111929728): serine/threonine-protein phosphatase 2A 56 kDa regulatory subunit epsilon isoform isoform X1 [K11584]
PPP2R5D (111926353): serine/threonine-protein phosphatase 2A 56 kDa regulatory subunit delta isoform [K11584]
PPP2CB (111928993): serine/threonine-protein phosphatase 2A catalytic subunit beta isoform [K04382; EC 3.1.3.16]
PPP2CA (111935602): serine/threonine-protein phosphatase 2A catalytic subunit alpha isoform [K04382; EC 3.1.3.16]
111942682: serine/threonine-protein phosphatase 2A catalytic subunit beta isoform-like [K04382; EC 3.1.3.16]
PLCZ1 (111928307): 1-phosphatidylinositol 4,5-bisphosphate phosphodiesterase zeta-1 [K05861; EC 3.1.4.11]
ITPR1 (111934931): inositol 1,4,5-trisphosphate receptor type 1 isoform X1 [K04958]
ITPR2 (111930014): inositol 1,4,5-trisphosphate receptor type 2 [K04959]
ITPR3 (111939798): inositol 1,4,5-trisphosphate receptor type 3 [K04960]
CALM2 (111927637): calmodulin [K02183]
CALM1 (111929893): calmodulin-1 [K02183]
111923171: calmodulin, striated muscle [K02183]
CALML4 (111943688): calmodulin-like protein 4 [K02183]
PPP3CA (111928326): serine/threonine-protein phosphatase 2B catalytic subunit alpha isoform [K04348; EC 3.1.3.16]
PPP3CB (111931085): serine/threonine-protein phosphatase 2B catalytic subunit beta isoform isoform X1 [K04348; EC 3.1.3.16]
PPP3CC (111938823): serine/threonine-protein phosphatase 2B catalytic subunit gamma isoform isoform X1 [K04348; EC 3.1.3.16]
PPP3R1 (111926640): calcineurin subunit B type 1 [K06268]
CAMK2A (111935541): calcium/calmodulin-dependent protein kinase type II subunit alpha isoform X1 [K04515; EC 2.7.11.17]
CAMK2D (111928996): calcium/calmodulin-dependent protein kinase type II subunit delta isoform X1 [K04515; EC 2.7.11.17]
CAMK2G (111931070): calcium/calmodulin-dependent protein kinase type II subunit gamma isoform X1 [K04515; EC 2.7.11.17]
CAMK2B (111945916): calcium/calmodulin-dependent protein kinase type II subunit beta-like [K04515; EC 2.7.11.17]
